Phospholipid metabolism in Lampropedia puyangensis

Class: Lipid metabolism. Proteins placed by automatic annotation (unreviewed entries).

Member: acyl phosphate:glycerol-3-phosphate acyltransferase (EC 2.3.1.275). Genes: plsY (E9531_11410, A0A4S8F406)
  an acyl phosphate + sn-glycerol 3-phosphate = a 1-acyl-sn-glycero-3-phosphate + phosphate [RHEA:34075]
Member: phosphate acyltransferase (EC 2.3.1.274). Genes: plsX (E9531_06210, A0A4S8F943)
  a fatty acyl-[ACP] + phosphate = an acyl phosphate + holo-[ACP] [RHEA:42292]
